# Solute transport > carrier-mediated transport > APC superfamily > SulP family

Organism: Brachypodium distachyon
Source: MapMan bin assignment (PLAZA 5.0)

Solute transport > carrier-mediated transport > APC superfamily > SulP family > sulfate transporter (SULTR) (10):
- LOC100823229 (sulfate transporter 1.2)
- LOC100839248 (sulfate transporter 3.1)
- LOC100839137 (low affinity sulfate transporter 3)
- LOC100834634 (sulfate transporter 1.2)
- LOC100826861 (probable sulfate transporter 3.5)
- LOC100827603 (probable sulfate transporter 3.4)
- LOC100835687 (probable sulfate transporter 3.3)
- LOC100838829 (sulfate transporter 1.2)
- LOC100840323 (sulfate transporter 3.1)
- LOC100829731 (sulfate transporter 4.1, chloroplastic)

Solute transport > carrier-mediated transport > APC superfamily > SulP family > molybdate transporter (MOT) (2):
LOC100831228, LOC100843952

Identifier: 24.2.3.1
Parent bin: Solute transport > carrier-mediated transport > APC superfamily
Child terms with annotated genes: Solute transport > carrier-mediated transport > APC superfamily > SulP family > sulfate transporter (SULTR) (10); Solute transport > carrier-mediated transport > APC superfamily > SulP family > molybdate transporter (MOT) (2)
